Organism: Rugamonas DEMB1, genome GCF_029834475.1 (Betaproteobacteria); 4 of 6 orthologous groups of one pathway present.

- PpsA, Phosphoenolpyruvate synthase/pyruvate phosphate dikinase (COG0574; EC 2.7.9.1;EC 2.7.9.2): QC826_RS00995 (WP_279764014.1, 1295 aa), QC826_RS01000 (WP_279764016.1, 182 aa), QC826_RS16220 (WP_279761567.1, 816 aa), QC826_RS28455 (WP_279763419.1, 548 aa)
- PckG, Phosphoenolpyruvate carboxykinase, GTP-dependent (COG1274; EC 4.1.1.32): QC826_RS30540 (WP_279763765.1, 621 aa)
- Fbp, Fructose-1,6-bisphosphatase (COG0158; EC 3.1.3.11): QC826_RS03970 (WP_279764499.1, 333 aa)
- SuhB, Archaeal fructose-1,6-bisphosphatase (COG0483; EC 3.1.3.11): QC826_RS12535 (WP_279765911.1, 268 aa), QC826_RS19030 (WP_279761972.1, 324 aa), QC826_RS19220 (WP_093388450.1, 260 aa)
Not found in this genome: PckA (COG1866), FbpC (COG3855)

Pathway or system: Gluconeogenesis.
